Etf1
Organism: Mus musculus (translated from human by orthology)
Identifier: Q8BWY3
Protein name: Eukaryotic peptide chain release factor subunit 1

Regulation collected from pathway and interaction resources:
- Csnk1a1 acts on Etf1 [PhosphoPoint, SPIKE; PMID 12062430]
- Signalling regulators without a cited paper, each activates Etf1: Cdk4, Epha3, Gm42878, Mapkapk5, Syk [Wang]; Tgfbr2 [PhosphoNetworks, Wang]
- Signalling regulators without a cited paper, each inhibits Etf1: Mapkapk2 [KEGG]
- Sp3 (Transcription factor Sp3) represses transcription of Etf1 [RegNetwork, TRED, TRRUST, DoRothEA confidence A; PMID 14563555]
- Binding partners, no direction known: Gspt1 [BioGRID, HINT, HPRD, IntAct, Lit-BM-17, SPIKE; PMID 35763353, 18256688, 19417105, 24335085, 25601755, 27863242, 35271311, 9712840, 9928949, 23091004, 16713569]; Gspt2 [HINT, HPRD, IntAct, Lit-BM-17, SPIKE; PMID 18447585, 33961781, 9712840, 16189514]; Keap1 [HINT, HPRD, HuRI, IntAct, SPIKE; PMID 19615732, 16189514, 25416956, 32296183]; Ppp2ca [HPRD, Lit-BM-17; PMID 9003791]